Organism: Homo sapiens
Modification: phosphorylation
Evidence: text mining, prediction, high-throughput screens or automatic expansion of pathway diagrams; not curated as such by hand; the effect may be indirect

Proteins and sites reported downstream:
HSPB1: Ser82 [REACH, Sparser; PMID 31784636]
MAP2K2: Thr394 [REACH; PMID 32471307]
MARK2: Ser486 [Sparser; PMID 32471307]
MET: Tyr1313 [REACH; PMID 31784636]; Tyr1349 [REACH; PMID 31784636]; Tyr1356 [REACH; PMID 31784636]
NR3C1: Ser211 [Sparser; PMID 26971688]
PPP1R14A: Ser16 [REACH; PMID 32471307]; Ser26 [REACH; PMID 32471307]

Upstream protein: FPR2
Protein name: N-formyl peptide receptor 2